DNA replication in Epicoccum nigrum

Class: Genetic information processing. Proteins placed by automatic annotation (unreviewed entries).

Member: ribonucleoside-diphosphate reductase (EC 1.17.4.1). Genes: B5807_03578 (A0A1Y2M642)
  a 2'-deoxyribonucleoside 5'-diphosphate + [thioredoxin]-disulfide + H2O = a ribonucleoside 5'-diphosphate + [thioredoxin]-dithiol [RHEA:23252]
